Pathway: Purine metabolism - Crystallibacter crystallopoietes
KEGG pathway acry00230
Organism: Crystallibacter crystallopoietes (Prokaryotes > Bacteria > Actinomycetota > Crystallibacter)
The steps and any description are KEGG's general ones. This genome's genes are matched to them by orthology.
Class: Metabolism > Nucleotide metabolism

De novo purine biosynthesis, PRPP + glutamine => IMP (module M00048, complete in this genome)
1. 5-Phospho-alpha-D-ribose 1-diphosphate + L-Glutamine => 5-Phosphoribosylamine. 5-Phosphoribosylamine + Diphosphate + L-Glutamate <=> L-Glutamine + 5-Phospho-alpha-D-ribose 1-diphosphate + H2O (R01072, EC 2.4.2.14). Catalysed by amidophosphoribosyltransferase: AC20117_02770.
2. 5-Phosphoribosylamine => 5'-Phosphoribosylglycinamide. ATP + 5-Phosphoribosylamine + Glycine <=> ADP + Orthophosphate + 5'-Phosphoribosylglycinamide (R04144, EC 6.3.4.13). Catalysed by phosphoribosylamine---glycine ligase: AC20117_02750.
3. 5'-Phosphoribosylglycinamide => 5'-Phosphoribosyl-N-formylglycinamide. 10-Formyltetrahydrofolate + 5'-Phosphoribosylglycinamide <=> Tetrahydrofolate + 5'-Phosphoribosyl-N-formylglycinamide (R04325, EC 2.1.2.2). Catalysed by phosphoribosylglycinamide formyltransferase 1: AC20117_13445.
4. 5'-Phosphoribosyl-N-formylglycinamide => 2-(Formamido)-N1-(5'-phosphoribosyl)acetamidine. ATP + 5'-Phosphoribosyl-N-formylglycinamide + L-Glutamine + H2O <=> ADP + Orthophosphate + 2-(Formamido)-N1-(5'-phosphoribosyl)acetamidine + L-Glutamate (R04463, EC 6.3.5.3). Catalysed by phosphoribosylformylglycinamidine synthase subunit PurS: AC20117_08470; phosphoribosylformylglycinamidine synthase subunit PurQ / glutaminase: AC20117_08465; phosphoribosylformylglycinamidine synthase subunit PurL: AC20117_08460.
5. 2-(Formamido)-N1-(5'-phosphoribosyl)acetamidine => Aminoimidazole ribotide. ATP + 2-(Formamido)-N1-(5'-phosphoribosyl)acetamidine <=> ADP + Orthophosphate + Aminoimidazole ribotide (R04208, EC 6.3.3.1). Catalysed by phosphoribosylformylglycinamidine cyclo-ligase: AC20117_02775.
6. Aminoimidazole ribotide => 5-Carboxyamino-1-(5-phospho-D-ribosyl)imidazole. ATP + Aminoimidazole ribotide + HCO3- <=> ADP + Orthophosphate + 5-Carboxyamino-1-(5-phospho-D-ribosyl)imidazole (R07404, EC 6.3.4.18). Catalysed by 5-(carboxyamino)imidazole ribonucleotide synthase: AC20117_14000.
7. 5-Carboxyamino-1-(5-phospho-D-ribosyl)imidazole <=> 1-(5-Phospho-D-ribosyl)-5-amino-4-imidazolecarboxylate (R07405, EC 5.4.99.18). Catalysed by 5-(carboxyamino)imidazole ribonucleotide mutase: AC20117_13995.
8. 1-(5-Phospho-D-ribosyl)-5-amino-4-imidazolecarboxylate <=> 1-(5'-Phosphoribosyl)-5-amino-4-(N-succinocarboxamide)-imidazole. ATP + 1-(5-Phospho-D-ribosyl)-5-amino-4-imidazolecarboxylate + L-Aspartate <=> ADP + Orthophosphate + 1-(5'-Phosphoribosyl)-5-amino-4-(N-succinocarboxamide)-imidazole (R04591, EC 6.3.2.6). Catalysed by phosphoribosylaminoimidazole-succinocarboxamide synthase: AC20117_02745.
9. 1-(5'-Phosphoribosyl)-5-amino-4-(N-succinocarboxamide)-imidazole <=> 1-(5'-Phosphoribosyl)-5-amino-4-imidazolecarboxamide. 1-(5'-Phosphoribosyl)-5-amino-4-(N-succinocarboxamide)-imidazole <=> Fumarate + 1-(5'-Phosphoribosyl)-5-amino-4-imidazolecarboxamide (R04559, EC 4.3.2.2). Catalysed by adenylosuccinate lyase: AC20117_05370.
10. 1-(5'-Phosphoribosyl)-5-amino-4-imidazolecarboxamide => 1-(5'-Phosphoribosyl)-5-formamido-4-imidazolecarboxamide. 10-Formyltetrahydrofolate + 1-(5'-Phosphoribosyl)-5-amino-4-imidazolecarboxamide <=> Tetrahydrofolate + 1-(5'-Phosphoribosyl)-5-formamido-4-imidazolecarboxamide (R04560, EC 2.1.2.3). Catalysed by phosphoribosylaminoimidazolecarboxamide formyltransferase / IMP cyclohydrolase: AC20117_13465.
11. 1-(5'-Phosphoribosyl)-5-formamido-4-imidazolecarboxamide <=> IMP. IMP + H2O <=> 1-(5'-Phosphoribosyl)-5-formamido-4-imidazolecarboxamide (R01127, EC 3.5.4.10). Catalysed by phosphoribosylaminoimidazolecarboxamide formyltransferase / IMP cyclohydrolase: AC20117_13465.

Adenine ribonucleotide degradation, AMP => Urate (module M00958, complete in this genome)
1. AMP => IMP. Reaction R00181. No gene is listed for this step.
2. IMP => Inosine. IMP + H2O <=> Inosine + Orthophosphate (R01126, EC 3.1.3.5). Catalysed by 5'-nucleotidase: AC20117_08280; 5'/3'-nucleotidase: AC20117_15360.
3. From the substrate of step 1: AMP => Adenosine. AMP + H2O <=> Adenosine + Orthophosphate (R00183, EC 3.1.3.5). Catalysed by 5'-nucleotidase: AC20117_08280; 5'/3'-nucleotidase: AC20117_15360.
4. Adenosine => Inosine. Adenosine + H2O <=> Inosine + Ammonia (R01560, EC 3.5.4.4). Catalysed by adenosine deaminase: AC20117_13755; purine-nucleoside/S-methyl-5'-thioadenosine phosphorylase / adenosine deaminase: AC20117_17335.
5. Inosine <=> Hypoxanthine. Inosine + Orthophosphate <=> Hypoxanthine + alpha-D-Ribose 1-phosphate (R01863, EC 2.4.2.1). Catalysed by purine-nucleoside phosphorylase: AC20117_15945; purine-nucleoside/S-methyl-5'-thioadenosine phosphorylase / adenosine deaminase: AC20117_17335.
6. Hypoxanthine => Xanthine. Hypoxanthine + NAD+ + H2O <=> Xanthine + NADH + H+ (R01768, EC 1.17.1.4). Catalysed by xanthine dehydrogenase iron-sulfur-binding subunit: AC20117_22975; xanthine dehydrogenase small subunit: AC20117_05480; xanthine dehydrogenase large subunit: AC20117_05485.
7. Xanthine => Urate. Xanthine + NAD+ + H2O <=> Urate + NADH + H+ (R02103, EC 1.17.1.4). Catalysed by xanthine dehydrogenase iron-sulfur-binding subunit: AC20117_22975; xanthine dehydrogenase small subunit: AC20117_05480; xanthine dehydrogenase large subunit: AC20117_05485.

Guanine ribonucleotide biosynthesis, IMP => GDP,GTP (module M00050, complete in this genome)
1. IMP => Xanthosine 5'-phosphate. IMP + NAD+ + H2O <=> Xanthosine 5'-phosphate + NADH + H+ (R01130, EC 1.1.1.205). Catalysed by IMP dehydrogenase: AC20117_00970, AC20117_00980.
2. Xanthosine 5'-phosphate => GMP. ATP + Xanthosine 5'-phosphate + Ammonia <=> AMP + Diphosphate + GMP (R01230, EC 6.3.5.2). Catalysed by GMP synthase (glutamine-hydrolysing): AC20117_00945, AC20117_20145. Alternatively: ATP + Xanthosine 5'-phosphate + L-Glutamine + H2O <=> AMP + Diphosphate + GMP + L-Glutamate (R01231, EC 6.3.5.2). Catalysed by GMP synthase (glutamine-hydrolysing): AC20117_00945, AC20117_20145.
3. GMP <=> GDP. ATP + GMP <=> ADP + GDP (R00332, EC 2.7.4.8). Catalysed by guanylate kinase: AC20117_19090.
4. GDP <=> GTP. ATP + GDP <=> ADP + GTP (R00330, EC 2.7.4.6). Catalysed by nucleoside-diphosphate kinase: AC20117_19575.

Adenine ribonucleotide biosynthesis, IMP => ADP,ATP (module M00049, complete in this genome)
1. IMP => N6-(1,2-Dicarboxyethyl)-AMP. GTP + IMP + L-Aspartate <=> GDP + Orthophosphate + N6-(1,2-Dicarboxyethyl)-AMP (R01135, EC 6.3.4.4). Catalysed by adenylosuccinate synthase: AC20117_08325.
2. N6-(1,2-Dicarboxyethyl)-AMP => AMP. N6-(1,2-Dicarboxyethyl)-AMP <=> Fumarate + AMP (R01083, EC 4.3.2.2). Catalysed by adenylosuccinate lyase: AC20117_05370.
3. AMP <=> ADP. ATP + AMP <=> 2 ADP (R00127, EC 2.7.4.3). Catalysed by adenylate kinase: AC20117_01455.
4. ADP <=> ATP. ATP + NDP <=> ADP + Nucleoside triphosphate (R00331, EC 2.7.4.6). Catalysed by nucleoside-diphosphate kinase: AC20117_19575.

Deoxyribonucleotide biosynthesis, ADP/GDP/CDP/UDP => dATP/dGTP/dCTP/dUTP (module M00053, complete in this genome)
1. ADP => dADP. dADP + Thioredoxin disulfide + H2O <=> Thioredoxin + ADP (R02017, EC 1.17.4.1). Catalysed by ribonucleoside-diphosphate reductase alpha chain: AC20117_19480; ribonucleoside-diphosphate reductase beta chain: AC20117_19475.
2. dADP <=> dATP. ATP + dADP <=> ADP + dATP (R01137, EC 2.7.4.6). Catalysed by nucleoside-diphosphate kinase: AC20117_19575.
3. New starting compound: GDP => dGDP. dGDP + Thioredoxin disulfide + H2O <=> GDP + Thioredoxin (R02019, EC 1.17.4.1). Catalysed by ribonucleoside-diphosphate reductase alpha chain: AC20117_19480; ribonucleoside-diphosphate reductase beta chain: AC20117_19475.
4. dGDP <=> dGTP. ATP + dGDP <=> ADP + dGTP (R01857, EC 2.7.4.6). Catalysed by nucleoside-diphosphate kinase: AC20117_19575.
5. New starting compound: CDP => dCDP. dCDP + Thioredoxin disulfide + H2O <=> Thioredoxin + CDP (R02024, EC 1.17.4.1). Catalysed by ribonucleoside-diphosphate reductase alpha chain: AC20117_19480; ribonucleoside-diphosphate reductase beta chain: AC20117_19475.
6. dCDP => dCTP. ATP + dCDP <=> ADP + dCTP (R02326, EC 2.7.4.6). Catalysed by nucleoside-diphosphate kinase: AC20117_19575.
7. New starting compound: UDP => dUDP. dUDP + Thioredoxin disulfide + H2O <=> Thioredoxin + UDP (R02018, EC 1.17.4.1). Catalysed by ribonucleoside-diphosphate reductase alpha chain: AC20117_19480; ribonucleoside-diphosphate reductase beta chain: AC20117_19475.
8. dUDP => dUTP. ATP + dUDP <=> ADP + dUTP (R02331, EC 2.7.4.6). Catalysed by nucleoside-diphosphate kinase: AC20117_19575.

Guanine ribonucleotide degradation, GMP => Urate (module M00959, complete in this genome)
1. GMP => Guanosine. GMP + H2O <=> Guanosine + Orthophosphate (R01227, EC 3.1.3.5). Catalysed by 5'-nucleotidase: AC20117_08280; 5'/3'-nucleotidase: AC20117_15360.
2. Guanosine <=> Guanine. Guanosine + Orthophosphate <=> Guanine + alpha-D-Ribose 1-phosphate (R02147, EC 2.4.2.1). Catalysed by purine-nucleoside phosphorylase: AC20117_15945; purine-nucleoside/S-methyl-5'-thioadenosine phosphorylase / adenosine deaminase: AC20117_17335.
3. Guanine => Xanthine. Guanine + H2O <=> Xanthine + Ammonia (R01676, EC 3.5.4.3). Catalysed by guanine deaminase: AC20117_05825, AC20117_16635.
4. Xanthine => Urate. Reaction R02103 (AC20117_22975, AC20117_05480, AC20117_05485), as in step 7 of module M00958.

Purine degradation, xanthine => urea (module M00546, partly present)
1. Xanthine => Urate. Reaction R02103 (AC20117_22975, AC20117_05480, AC20117_05485), as in step 7 of module M00958.
2. Urate => 5-Hydroxyisourate. Urate + Oxygen + H2O <=> 5-Hydroxyisourate + Hydrogen peroxide (R02106, EC 1.7.3.3). Catalysed by urate oxidase: AC20117_05940.
3. 5-Hydroxyisourate => 5-Hydroxy-2-oxo-4-ureido-2,5-dihydro-1H-imidazole-5-carboxylate. 5-Hydroxyisourate + H2O <=> 5-Hydroxy-2-oxo-4-ureido-2,5-dihydro-1H-imidazole-5-carboxylate (R06601, EC 3.5.2.17). Catalysed by 5-hydroxyisourate hydrolase: AC20117_05945.
4. 5-Hydroxy-2-oxo-4-ureido-2,5-dihydro-1H-imidazole-5-carboxylate => (S)-Allantoin. 5-Hydroxy-2-oxo-4-ureido-2,5-dihydro-1H-imidazole-5-carboxylate <=> (S)-Allantoin + CO2 (R06604, EC 4.1.1.97). Catalysed by 2-oxo-4-hydroxy-4-carboxy-5-ureidoimidazoline decarboxylase: AC20117_05950.
5. (S)-Allantoin <=> Allantoate. (S)-Allantoin + H2O <=> Allantoate (R02425, EC 3.5.2.5). Catalysed by allantoinase: AC20117_05765, AC20117_11980.
6. Allantoate <=> Urea. Reaction R02422. No gene is listed for this step.

Further reactions
- D-Ribose 5-phosphate => 5-Phospho-alpha-D-ribose 1-diphosphate. ATP + D-Ribose 5-phosphate <=> AMP + 5-Phospho-alpha-D-ribose 1-diphosphate (R01049, EC 2.7.6.1). Catalysed by ribose-phosphate pyrophosphokinase: AC20117_14300, AC20117_22595.
- 1-(5'-Phosphoribosyl)-5-amino-4-imidazolecarboxamide <=> 5-Amino-4-imidazolecarboxyamide. 1-(5'-Phosphoribosyl)-5-amino-4-imidazolecarboxamide + Diphosphate <=> 5-Amino-4-imidazolecarboxyamide + 5-Phospho-alpha-D-ribose 1-diphosphate (R04378, EC 2.4.2.7). Catalysed by adenine phosphoribosyltransferase: AC20117_17000.
- Adenine => Hypoxanthine. Adenine + H2O <=> Hypoxanthine + Ammonia (R01244, EC 3.5.4.2). Catalysed by adenine deaminase: AC20117_18430.
- Hypoxanthine => IMP. IMP + Diphosphate <=> Hypoxanthine + 5-Phospho-alpha-D-ribose 1-diphosphate (R01132, EC 2.4.2.8). Catalysed by hypoxanthine phosphoribosyltransferase: AC20117_07760.
- Adenine <=> Deoxyadenosine. Deoxyadenosine + Orthophosphate <=> Adenine + 2-Deoxy-D-ribose 1-phosphate (R02557, EC 2.4.2.1). Catalysed by purine-nucleoside phosphorylase: AC20117_15945.
- dAMP <=> dADP. ATP + dAMP <=> ADP + dADP (R01547, EC 2.7.4.3). Catalysed by adenylate kinase: AC20117_01455.
- dAMP <=> Deoxyadenosine. dAMP + H2O <=> Deoxyadenosine + Orthophosphate (R02088, EC 3.1.3.5). Catalysed by 5'-nucleotidase: AC20117_08280; 5'/3'-nucleotidase: AC20117_15360.
- Deoxyadenosine => Deoxyinosine. Deoxyadenosine + H2O <=> Deoxyinosine + Ammonia (R02556, EC 3.5.4.4). Catalysed by adenosine deaminase: AC20117_13755.
- Deoxyinosine <=> Hypoxanthine. Deoxyinosine + Orthophosphate <=> Hypoxanthine + 2-Deoxy-D-ribose 1-phosphate (R02748, EC 2.4.2.1). Catalysed by purine-nucleoside phosphorylase: AC20117_15945.
- AMP <=> Adenine. AMP + Diphosphate <=> Adenine + 5-Phospho-alpha-D-ribose 1-diphosphate (R00190, EC 2.4.2.7). Catalysed by adenine phosphoribosyltransferase: AC20117_17000.
- Inosine => Hypoxanthine. Inosine + H2O <=> Hypoxanthine + D-Ribose (R01770, EC 3.2.2.1). Catalysed by purine nucleosidase: AC20117_17675.
- Adenosine => Adenine. Adenosine + H2O <=> Adenine + D-Ribose (R01245, EC 3.2.2.1). Catalysed by purine nucleosidase: AC20117_17675.
- Adenosine <=> Adenine. Adenosine + Orthophosphate <=> Adenine + alpha-D-Ribose 1-phosphate (R01561, EC 2.4.2.1). Catalysed by purine-nucleoside phosphorylase: AC20117_15945; purine-nucleoside/S-methyl-5'-thioadenosine phosphorylase / adenosine deaminase: AC20117_17335.
- Xanthine => Xanthosine 5'-phosphate. Xanthosine 5'-phosphate + Diphosphate <=> Xanthine + 5-Phospho-alpha-D-ribose 1-diphosphate (R02142, EC 2.4.2.8). Catalysed by hypoxanthine phosphoribosyltransferase: AC20117_07760.
- Xanthosine 5'-phosphate => Xanthosine. Xanthosine 5'-phosphate + H2O <=> Xanthosine + Orthophosphate (R02719, EC 3.1.3.5). Catalysed by 5'-nucleotidase: AC20117_08280; 5'/3'-nucleotidase: AC20117_15360.
- Xanthosine => Xanthine. Xanthosine + H2O <=> Xanthine + D-Ribose (R02143, EC 3.2.2.1). Catalysed by purine nucleosidase: AC20117_17675.
- Xanthosine <=> Xanthine. Xanthosine + Orthophosphate <=> Xanthine + alpha-D-Ribose 1-phosphate (R02297, EC 2.4.2.1). Catalysed by purine-nucleoside phosphorylase: AC20117_15945.
- (S)-Allantoin <=> (R)(-)-Allantoin (R03925, EC 5.1.99.3). Catalysed by allantoin racemase: AC20117_08885, AC20117_11975.
- (S)-Ureidoglycine => (S)-Ureidoglycolate. (S)-Ureidoglycine + H2O <=> (S)-Ureidoglycolate + Ammonia (R05554, EC 3.5.3.26). Catalysed by (S)-ureidoglycine aminohydrolase: AC20117_05800.
- Urea => HCO3- + Ammonia. Urea + 2 H2O <=> HCO3- + 2 Ammonia (R13420, EC 3.5.1.5). Catalysed by urease subunit alpha: AC20117_07960, AC20117_11450; urease subunit beta: AC20117_07955, AC20117_11445; urease subunit gamma: AC20117_07950, AC20117_11440.
- ADP => P1,P4-Bis(5'-adenosyl)tetraphosphate. ADP + ATP <=> Orthophosphate + P1,P4-Bis(5'-adenosyl)tetraphosphate (R00126, EC 2.7.7.53). Catalysed by ATP adenylyltransferase: AC20117_19320.
- ATP => 3',5'-Cyclic AMP. ATP <=> 3',5'-Cyclic AMP + Diphosphate (R00089, EC 4.6.1.1). Catalysed by adenylate cyclase: AC20117_16070.
- 3',5'-Cyclic AMP => AMP. 3',5'-Cyclic AMP + H2O <=> AMP (R00191, EC 3.1.4.53). Catalysed by 3',5'-cyclic-AMP phosphodiesterase: AC20117_12990, AC20117_13365.
- GMP => IMP. IMP + Ammonia + NADP+ <=> GMP + NADPH + H+ (R01134, EC 1.7.1.7). Catalysed by GMP reductase: AC20117_21850.
- Guanosine => Guanine. Guanosine + H2O <=> Guanine + D-Ribose (R01677, EC 3.2.2.1). Catalysed by purine nucleosidase: AC20117_17675.
- Guanine => GMP. GMP + Diphosphate <=> Guanine + 5-Phospho-alpha-D-ribose 1-diphosphate (R01229, EC 2.4.2.8). Catalysed by hypoxanthine phosphoribosyltransferase: AC20117_07760.
- dGTP => dGMP. dGTP + H2O <=> dGMP + Diphosphate (R01855, EC 3.6.1.-). Catalysed by XTP/dITP diphosphohydrolase: AC20117_21545.
- dGMP <=> Deoxyguanosine. dGMP + H2O <=> Deoxyguanosine + Orthophosphate (R01968, EC 3.1.3.5). Catalysed by 5'-nucleotidase: AC20117_08280; 5'/3'-nucleotidase: AC20117_15360.
- dGMP <=> dGDP. ATP + dGMP <=> ADP + dGDP (R02090, EC 2.7.4.8). Catalysed by guanylate kinase: AC20117_19090.
- N6-Succino-2-amino-2'-deoxyadenylate => dZMP. N6-Succino-2-amino-2'-deoxyadenylate <=> dZMP + Fumarate (R12851, EC 4.3.2.2). Catalysed by adenylosuccinate lyase: AC20117_05370.
- dZMP => dZDP. dZMP + ATP <=> dZDP + ADP (R12852, EC 2.7.4.8). Catalysed by guanylate kinase: AC20117_19090.
- dZDP => dZTP. dZDP + ATP <=> dZTP + ADP (R12853, EC 2.7.4.6). Catalysed by nucleoside-diphosphate kinase: AC20117_19575.
- Deoxyguanosine <=> Guanine. Deoxyguanosine + Orthophosphate <=> Guanine + 2-Deoxy-D-ribose 1-phosphate (R01969, EC 2.4.2.1). Catalysed by purine-nucleoside phosphorylase: AC20117_15945.
- dGTP => Deoxyguanosine. dGTP + H2O <=> Deoxyguanosine + Triphosphate (R01856, EC 3.1.5.1). Catalysed by dGTPase: AC20117_16365.
- GTP => Guanosine 3'-diphosphate 5'-triphosphate. ATP + GTP <=> AMP + Guanosine 3'-diphosphate 5'-triphosphate (R00429, EC 2.7.6.5). Catalysed by GTP diphosphokinase / guanosine-3',5'-bis(diphosphate) 3'-diphosphatase: AC20117_19240.
- Guanosine 3'-diphosphate 5'-triphosphate <=> Guanosine 3',5'-bis(diphosphate). Guanosine 3'-diphosphate 5'-triphosphate + H2O <=> Guanosine 3',5'-bis(diphosphate) + Orthophosphate (R03409, EC 3.6.1.11, 3.6.1.40). Catalysed by exopolyphosphatase / guanosine-5'-triphosphate,3'-diphosphate pyrophosphatase: AC20117_02585, AC20117_13780.
- Guanosine 3',5'-bis(diphosphate) <=> GDP. Guanosine 3',5'-bis(diphosphate) + H2O <=> GDP + Diphosphate (R00336, EC 3.1.7.2). Catalysed by GTP diphosphokinase / guanosine-3',5'-bis(diphosphate) 3'-diphosphatase: AC20117_19240.
- GTP => 3',5'-Cyclic GMP. GTP <=> 3',5'-Cyclic GMP + Diphosphate (R00434, EC 4.6.1.1). Catalysed by adenylate cyclase: AC20117_16070.
- IDP <=> ITP. ATP + IDP <=> ADP + ITP (R00722, EC 2.7.4.6). Catalysed by nucleoside-diphosphate kinase: AC20117_19575.
- ITP => IMP. ITP + H2O <=> IMP + Diphosphate (R00720, EC 3.6.1.66). Catalysed by XTP/dITP diphosphohydrolase: AC20117_21545.
- alpha-D-Ribose 1-phosphate <=> D-Ribose 5-phosphate (R01057, EC 5.4.2.2). Catalysed by phosphoglucomutase: AC20117_07630.
- XTP => Xanthosine 5'-phosphate. XTP + H2O <=> Xanthosine 5'-phosphate + Diphosphate (R02720, EC 3.6.1.66). Catalysed by XTP/dITP diphosphohydrolase: AC20117_21545.
- dIDP <=> dITP. ATP + dIDP <=> ADP + dITP (R03530, EC 2.7.4.6). Catalysed by nucleoside-diphosphate kinase: AC20117_19575.
- dITP => 2'-Deoxyinosine 5'-phosphate. dITP + H2O <=> 2'-Deoxyinosine 5'-phosphate + Diphosphate (R03531, EC 3.6.1.66). Catalysed by XTP/dITP diphosphohydrolase: AC20117_21545.
- 3'-AMP => Adenosine. 3'-AMP + H2O <=> Adenosine + Orthophosphate (R01562, EC 3.1.3.6). Catalysed by 5'/3'-nucleotidase: AC20117_15360.
- Guanosine 3'-phosphate => Guanosine. Guanosine 3'-phosphate + H2O <=> Guanosine + Orthophosphate (R02148, EC 3.1.3.6). Catalysed by 5'/3'-nucleotidase: AC20117_15360.
- Sulfate => Adenylyl sulfate. ATP + Sulfate <=> Diphosphate + Adenylyl sulfate (R00529, EC 2.7.7.4). Catalysed by sulfate adenylyltransferase subunit 1: AC20117_02190; sulfate adenylyltransferase subunit 2: AC20117_02195.
- Adenylyl sulfate => P1,P4-Bis(5'-adenosyl)tetraphosphate. Adenylyl sulfate + ATP <=> Sulfate + P1,P4-Bis(5'-adenosyl)tetraphosphate (R01618, EC 2.7.7.53). Catalysed by ATP adenylyltransferase: AC20117_19320.

Modules complete in this genome
- De novo purine biosynthesis, PRPP + glutamine => IMP (M00048)
- Adenine ribonucleotide biosynthesis, IMP => ADP,ATP (M00049)
- Guanine ribonucleotide biosynthesis, IMP => GDP,GTP (M00050)
- Deoxyribonucleotide biosynthesis, ADP/GDP/CDP/UDP => dATP/dGTP/dCTP/dUTP (M00053)
- PRPP biosynthesis, ribose-5P => PRPP (M00005)
- Guanine ribonucleotide degradation, GMP => Urate (M00959)
- Adenine ribonucleotide degradation, AMP => Urate (M00958)
